RNA processing > RNA modification > tRNA maturation > tRNA methylation > TRM9-TRM112 tRNA uridine-methyltransferase complex > component TRM112
Oryza sativa Japonica Group, MapMan bin assignment (MapMan store resource 541)

Identifier: 16.2.4.12.4.2
Parent bin: RNA processing > RNA modification > tRNA maturation > tRNA methylation > TRM9-TRM112 tRNA uridine-methyltransferase complex

Genes assigned to this bin (1):
- LOC4343952 (multifunctional methyltransferase subunit TRM112 homolog A)
